A KEGG organism pathway
Organism: Panthera leo (lion) (Eukaryotes > Animals > Mammals > Carnivora)
The steps and any description are KEGG's general ones. This genome's genes are matched to them by orthology.

Interactions and regulation (reference wiring, genes placed by orthology):
HRAS activates BRAF/RAF1.
BRAF/RAF1 activates MAP2K1/MAP2K2 by phosphorylation.
MAP2K1/MAP2K2 activates MAPK1/MAPK3 by phosphorylation.
MAPK1/MAPK3 activates RPS6KA5 by phosphorylation.
FGFR3 acts indirectly on HRAS/KRAS/NRAS.
HRAS/KRAS/NRAS activates BRAF/RAF1.
RASSF1 has lost its interaction with HRAS/KRAS/NRAS.
DAPK1/DAPK3/DAPK2 has lost its interaction with MAPK1/MAPK3.
122204933 [CDKN2A] has lost its interaction with MDM2.
MDM2 inhibits TP53.
CDKN1A has lost its interaction with the complex of CDK4 + CCND1.
The complex of CDK4 + CCND1 phosphorylates RB1.
122204933 [CDKN2A] has lost its interaction with the complex of CDK4 + CCND1.
E2F1/E2F2/E2F3 dissociates from RB1.
EGF activates ERBB2 and EGFR.

Genes:
MMP1 (122200004): matrix metalloproteinase-1 (interstitial collagenase) [K01388; EC 3.4.24.7]
122200248: matrix metalloproteinase-1 (interstitial collagenase) [K01388; EC 3.4.24.7]
MMP2 (122208577): matrix metalloproteinase-2 (gelatinase A) [K01398; EC 3.4.24.24]
CDK4 (122224752): cyclin-dependent kinase 4 [K02089; EC 2.7.11.22]
HRAS (122199586): GTPase HRas [K02833]
EGF (122217951): epidermal growth factor [K04357]
EGFR (122205603): epidermal growth factor receptor [K04361; EC 2.7.10.1]
BRAF (122212673): B-Raf proto-oncogene serine/threonine-protein kinase [K04365; EC 2.7.11.1]
RAF1 (122203952): RAF proto-oncogene serine/threonine-protein kinase [K04366; EC 2.7.11.1]
MAP2K1 (122221892): mitogen-activated protein kinase kinase 1 [K04368; EC 2.7.12.2]
MAP2K2 (122213780): mitogen-activated protein kinase kinase 2 [K04369; EC 2.7.12.2]
MAPK1 (122203763): mitogen-activated protein kinase 1/3 [K04371; EC 2.7.11.24]
MAPK3 (122209715): mitogen-activated protein kinase 1/3 [K04371; EC 2.7.11.24]
MYC (122211098): Myc proto-oncogene protein [K04377]
RPS6KA5 (122223053): ribosomal protein S6 kinase alpha-5 [K04445; EC 2.7.11.1]
TP53 (122206426): tumor protein p53 [K04451]
CCND1 (122199681): G1/S-specific cyclin-D1 [K04503]
ERBB2 (122206411): receptor tyrosine-protein kinase erbB-2 [K05083; EC 2.7.10.1]
FGFR3 (122218692): fibroblast growth factor receptor 3 [K05094; EC 2.7.10.1]
VEGFA (122220678): vascular endothelial growth factor A [K05448]
122207772: cadherin 1, type 1, E-cadherin [K05689]
CDH1 (122208451): cadherin 1, type 1, E-cadherin [K05689]
SRC (122215572): tyrosine-protein kinase Src [K05704; EC 2.7.10.2]
RB1 (122206562): retinoblastoma-associated protein [K06618]
E2F3 (122219520): transcription factor E2F3 [K06620]
122204933: cyclin-dependent kinase inhibitor 2A [K06621]
CDKN1A (122219837): cyclin-dependent kinase inhibitor 1A [K06625]
MDM2 (122224813): E3 ubiquitin-protein ligase Mdm2 [K06643; EC 2.3.2.27]
KRAS (122224356): GTPase KRas [K07827]
NRAS (122228482): GTPase NRas [K07828]
HBEGF (122200451): heparin-binding EGF-like growth factor [K08523]
DAPK1 (122204752): death-associated protein kinase [K08803; EC 2.7.11.1]
DAPK3 (122213775): death-associated protein kinase [K08803; EC 2.7.11.1]
DAPK2 (122221935): death-associated protein kinase [K08803; EC 2.7.11.1]
E2F2 (122227484): transcription factor E2F2 [K09389]
RASSF1 (122214382): Ras association domain-containing protein 1 [K09850]
CXCL8 (122217113): interleukin 8 [K10030]
122218152: interleukin 8 [K10030]
THBS1 (122222202): thrombospondin 1 [K16857]
E2F1 (122215649): transcription factor E2F1 [K17454]
UPK3A (122223760): uroplakin-3a [K19520]

The pathway described above: Bladder cancer - Panthera leo (lion)
KEGG pathway plez05219
Class: Human Diseases > Cancer: specific types
